MapMan bin: Protein biosynthesis > ribosome biogenesis > large ribosomal subunit (LSU) > LSU proteome > component uL22
Species: Solanum lycopersicum
Database: MapMan bin assignment (MapMan store resource 539)
Identifier: 17.1.2.1.23
Parent bin: Protein biosynthesis > ribosome biogenesis > large ribosomal subunit (LSU) > LSU proteome

Genes assigned to this bin (3):
- LOC101264811 (large ribosomal subunit protein uL22y)
- Solyc06g071870
- Solyc06g071880
